L-histidine degradation into L-glutamate in Halobacillus dabanensis

Class: Amino-acid degradation. Proteins placed by automatic annotation (unreviewed entries).

Sub-pathway: N-formimidoyl-L-glutamate from L-histidine
Step 1 of 3: histidine ammonia-lyase (EC 4.3.1.3). Genes: hutH (SAMN04487936_10897, A0A1I3XAS2)
  L-histidine = trans-urocanate + NH4(+) [RHEA:21232]
Step 2 of 3: urocanate hydratase (EC 4.2.1.49). Genes: hutU (SAMN04487936_10898, A0A1I3XAU1)
  4-imidazolone-5-propanoate = trans-urocanate + H2O [RHEA:13101]
Step 3 of 3: imidazolonepropionase (EC 3.5.2.7). Genes: hutI (SAMN04487936_10899, A0A1I3XAP0)
  4-imidazolone-5-propanoate + H2O = N-formimidoyl-L-glutamate [RHEA:23660]
